2-deoxy-D-ribose 1-phosphate degradation in Pseudobacter ginsenosidimutans

Class: Carbohydrate degradation. Proteins placed by automatic annotation (unreviewed entries).

Sub-pathway: D-glyceraldehyde 3-phosphate and acetaldehyde from 2-deoxy-alpha-D-ribose 1-phosphate
Step 2 of 2: deoxyribose-phosphate aldolase (EC 4.1.2.4). Genes: deoC (EV199_4822, A0A4Q7MN59)
  2-deoxy-D-ribose 5-phosphate = D-glyceraldehyde 3-phosphate + acetaldehyde [RHEA:12821]
